Organism: Rattus norvegicus (translated from human by orthology)

Regulation collected from pathway and interaction resources:
Signalling regulators without a cited paper, each acts on [this gene product]: Col2a1 [Fantom5, STRING, iTALK]
E2f4 regulates transcription of [this gene product] [HTRIdb; PMID 17531812]

Target: Olr1468
Identifier: P23274
Protein name: Olfactory receptor 1468